L-phenylalanine degradation in Prunella fulvescens

Class: Amino-acid degradation. Proteins placed by automatic annotation (unreviewed entries).

Sub-pathway: acetoacetate and fumarate from L-phenylalanine
Step 1 of 6: phenylalanine 4-monooxygenase (EC 1.14.16.1). Genes: Pah (PRUFUL_R05142, A0A7L2ZW34)
  (6R)-L-erythro-5,6,7,8-tetrahydrobiopterin + L-phenylalanine + O2 = (4aS,6R)-4a-hydroxy-L-erythro-5,6,7,8-tetrahydrobiopterin + L-tyrosine [RHEA:20273]
Step 2 of 6: tyrosine transaminase (EC 2.6.1.5); aromatic-amino-acid transaminase (EC 2.6.1.57). Genes: Tat (PRUFUL_R10125, A0A7L2ZJ35)
  L-tyrosine + 2-oxoglutarate = 3-(4-hydroxyphenyl)pyruvate + L-glutamate [RHEA:15093]
Step 4 of 6: homogentisate 1,2-dioxygenase (EC 1.13.11.5). Genes: Hgd (PRUFUL_R06066, A0A7L2ZK83)
  homogentisate + O2 = 4-maleylacetoacetate + H(+) [RHEA:15449]
Step 5 of 6: maleylacetoacetate isomerase (EC 5.2.1.2); glutathione transferase (EC 2.5.1.18). Genes: Gstz1 (PRUFUL_R00678, A0A7L2ZL29)
  4-maleylacetoacetate = 4-fumarylacetoacetate [RHEA:14817]
  RX + glutathione = an S-substituted glutathione + a halide anion + H(+) [RHEA:16437]
Step 6 of 6: fumarylacetoacetase (EC 3.7.1.2). Genes: Fah (PRUFUL_R11582, A0A7L3A6H0)
  4-fumarylacetoacetate + H2O = acetoacetate + fumarate + H(+) [RHEA:10244]
